Pathway: Biosynthesis of siderophore group nonribosomal peptides - Bacillus aquiflavi
KEGG pathway baqu01053
Organism: Bacillus aquiflavi (Prokaryotes > Bacteria > Bacilli > Bacillus)
Derived from the reference map by orthology, which does not show that the pathway is active here.
Only part of this genome's gene assignments is listed here.
Class: Metabolism > Metabolism of terpenoids and polyketides

[Reactions]
* Chorismate <=> Isochorismate (R01717, EC 5.4.4.2). Catalysed by menaquinone-specific isochorismate synthase: K6959_13435.
